Organism: Denitratisoma oestradiolicum. Proteins placed by automatic annotation (unreviewed entries).

Other members. Genes: DENOEST_3212 (A0A6S6YCH5), DENOEST_3208 (A0A6S6YRH9), DENOEST_3218 (A0A6S6YRI8)

Pathway: lipooligosaccharide biosynthesis (bacterial outer membrane biogenesis) in Denitratisoma oestradiolicum.
